Butanoate metabolism - Lipotes vexillifer (Yangtze River dolphin)
KEGG pathway lve00650
Organism: Lipotes vexillifer (Yangtze River dolphin) (Eukaryotes > Animals > Mammals > Artiodactyla)
Genes are placed on KEGG's reference pathway by orthology. The organism may not use every step.
Class: Metabolism > Carbohydrate metabolism

GABA (gamma-Aminobutyrate) shunt (module M00027, complete in this genome):
1. L-Glutamate => 4-Aminobutanoate. L-Glutamate <=> 4-Aminobutanoate + CO2 (R00261, EC 4.1.1.15). Catalysed by glutamate decarboxylase: GAD1 (103075027), GAD2 (103086675).
2. 4-Aminobutanoate <=> Succinate semialdehyde. 4-Aminobutanoate + 2-Oxoglutarate <=> Succinate semialdehyde + L-Glutamate (R01648, EC 2.6.1.19). Catalysed by 4-aminobutyrate aminotransferase / (S)-3-amino-2-methylpropionate transaminase: ABAT (103074294).
3. Succinate semialdehyde => Succinate. Succinate semialdehyde + NAD+ + H2O <=> Succinate + NADH + H+ (R00713, EC 1.2.1.24). Catalysed by succinate-semialdehyde dehydrogenase: ALDH5A1 (103088365).

Ketone body biosynthesis, acetyl-CoA => acetoacetate/3-hydroxybutyrate/acetone (module M00088, partly present):
1. Acetyl-CoA <=> Acetoacetyl-CoA. 2 Acetyl-CoA <=> CoA + Acetoacetyl-CoA (R00238, EC 2.3.1.9). Catalysed by acetyl-CoA C-acetyltransferase: ACAT1 (103069776), ACAT2 (103091665).
2. Acetoacetyl-CoA + Acetyl-CoA => (S)-3-Hydroxy-3-methylglutaryl-CoA. (S)-3-Hydroxy-3-methylglutaryl-CoA + CoA <=> Acetyl-CoA + H2O + Acetoacetyl-CoA (R01978, EC 2.3.3.10). Catalysed by hydroxymethylglutaryl-CoA synthase: HMGCS2 (103084689), HMGCS1 (103086005).
3. (S)-3-Hydroxy-3-methylglutaryl-CoA => Acetoacetate + Acetyl-CoA. (S)-3-Hydroxy-3-methylglutaryl-CoA <=> Acetyl-CoA + Acetoacetate (R01360, EC 4.1.3.4). Catalysed by hydroxymethylglutaryl-CoA lyase: HMGCL (103079315), HMGCLL1 (103090026).
4. Acetoacetate <=> (R)-3-Hydroxybutanoate. (R)-3-Hydroxybutanoate + NAD+ <=> Acetoacetate + NADH + H+ (R01361, EC 1.1.1.30). Catalysed by 3-hydroxybutyrate dehydrogenase: BDH1 (103088325).
5. From the product of step 3: Acetoacetate => Acetone. Reaction R01366. No gene is listed for this step.

Further reactions:
Acetoacetate <=> Acetoacetyl-CoA. Succinyl-CoA + Acetoacetate <=> Succinate + Acetoacetyl-CoA (R00410, EC 2.8.3.5). Catalysed by 3-oxoacid CoA-transferase: OXCT1 (103070147), OXCT2 (103088008).
Acetoacetate => Acetoacetyl-CoA. ATP + Acetoacetate + CoA <=> AMP + Diphosphate + Acetoacetyl-CoA (R01357, EC 6.2.1.16). Catalysed by acetoacetyl-CoA synthetase: AACS (103073270).
Butanoyl-CoA => Crotonoyl-CoA. Butanoyl-CoA + FAD <=> FADH2 + Crotonoyl-CoA (R01175, EC 1.3.8.1). Catalysed by butyryl-CoA dehydrogenase: ACADS (103083994).
Butanoic acid => Butanoyl-CoA. ATP + Butanoic acid + CoA <=> AMP + Diphosphate + Butanoyl-CoA (R01176, EC 6.2.1.2). Catalysed by medium-chain acyl-CoA synthetase: ACSM3 (103073448), ACSM5 (103077137); medium-chain acyl-CoA ligase / lipoate-activating enzyme: 103089263.
Crotonoyl-CoA <=> (S)-3-Hydroxybutanoyl-CoA. (S)-3-Hydroxybutanoyl-CoA <=> Crotonoyl-CoA + H2O (R03026, EC 4.2.1.17). Catalysed by enoyl-CoA hydratase: ECHS1 (103087811); enoyl-CoA hydratase / 3-hydroxyacyl-CoA dehydrogenase / 3,2-trans-enoyl-CoA isomerase: EHHADH (103073756); enoyl-CoA hydratase / long-chain 3-hydroxyacyl-CoA dehydrogenase: HADHA (103086620).
(S)-3-Hydroxybutanoyl-CoA <=> Acetoacetyl-CoA. (S)-3-Hydroxybutanoyl-CoA + NAD+ <=> Acetoacetyl-CoA + NADH + H+ (R01975, EC 1.1.1.35). Catalysed by 3-hydroxyacyl-CoA dehydrogenase: HADH (103069724); enoyl-CoA hydratase / 3-hydroxyacyl-CoA dehydrogenase / 3,2-trans-enoyl-CoA isomerase: EHHADH.
2-Oxoglutarate => 2-Hydroxyglutarate. 2-Hydroxyglutarate + FAD <=> 2-Oxoglutarate + FADH2 (R03534, EC 1.1.99.2). Catalysed by 2-hydroxyglutarate dehydrogenase: L2HGDH (103075209).

Modules complete in this genome:
GABA (gamma-Aminobutyrate) shunt (M00027)
